Class I peroxisomal membrane protein import

Organism: Dictyostelium discoideum
Source: Reactome R-DDI-9603798; GO: protein import into peroxisome membrane (GO:0045046)

Inferred computationally, by protein orthology, from the curated human pathway; names of forms and residue numbers follow that pathway's proteins.

PMID: 26408931, 26392202, 12924628, 21768384, 28146471, 19114594, 16717127, 25062251, 25177298, 15007061, 25517356, 25002403, 17069900, 26434995, 10430017, 28325759, 25903784, 26572236, 16980692, 16280322, 21102411, 20554521, 18174172, 16895967

Parent pathway: Protein localization

Steps in order:

Reaction 1: PEX19 binds class I peroxisomal membrane proteins
Class I Peroxisomal Membrane Proteins + PEX19 {S-farnesyl-L-cysteine at 296} → PEX19:class I PMP
Compartment: cytosol
Where:
  Class I Peroxisomal Membrane Proteins = any of ABCD1 (abcD2), ABCD2, ABCD3 (abcD2), ALDH3A2-2 (comG), ATAD1 (DDB_G0276169), FIS1 (DDB_G0280367), PEX12, PEX13, PEX14, PEX16, PXMP2 (DDB_G0290631), PXMP4 (DDB_G0268564), mcfQ, Homologues of PEX11B
  Homologues of PEX11B = any of pex11, PEX11B (DDB_G0276913)
  PEX19:class I PMP = complex of Class I Peroxisomal Membrane Proteins, PEX19 {S-farnesyl-L-cysteine at 296}
PMID: 11390669, 20531392, 11590176, 11402059, 15713480, 16791427, 28281558, 17069900, 10704444, 12751901, 11883941, 28325759, 26777132, 16980692, 16280322, 18782765, 23628762, 15781447, 14709540, 23460677, 9418908, 11453642
Leads to: step 2

Reaction 2: PEX19:class I PMP binds PEX3
PEX3 [peroxisomal membrane] + PEX19:class I PMP [cytosol] → PEX3:PEX19:class I PMP [peroxisomal membrane]
Where:
  PEX3:PEX19:class I PMP = complex of PEX3, PEX19:class I PMP
PMID: 12924628, 25062251, 15007061, 22624858, 17069900, 10430017, 16280322, 16980692, 21102411, 20554521, 26777132, 18174172, 16895967
Leads to: step 3

Reaction 3: PEX3:PEX19:class I PMP dissociates
PEX3:PEX19:class I PMP [peroxisomal membrane] → PEX3 [peroxisomal membrane] + PEX19 {S-farnesyl-L-cysteine at 296} [cytosol] + Class I Peroxisomal Membrane Proteins [peroxisomal membrane]
PMID: 20531392, 16280322, 15007061, 25517356, 17069900

Participating genes (15): DDB_G0268564, DDB_G0276169, DDB_G0276913, DDB_G0280367, DDB_G0290631, abcD2, comG, mcfQ, pex11, pex12, pex13, pex14, pex16, pex19, pex3